Sf3b4
Organism: Mus musculus (translated from human by orthology)
Evidence: text mining, prediction, high-throughput screens or automatic expansion of pathway diagrams; not curated as such by hand
Identifier: Q8QZY9
Protein name: Splicing factor 3B subunit 4

Text-mined or predicted regulation:
1. Transcription factors without a cited paper, each regulates transcription of Sf3b4: E2f4 [ARACNe-GTEx, PAZAR, DoRothEA confidence D]; Ets1, Sox2 [PAZAR, DoRothEA confidence D]; Nr2c2 [ReMap, DoRothEA confidence D]; Pax5 [ENCODE-proximal]